Mycolic acid biosynthesis in Actinomyces urogenitalis DSM 15434

Class: Lipid metabolism. Proteins placed by automatic annotation (unreviewed entries).

Member: enoyl-[acyl-carrier-protein] reductase (NADH) (EC 1.3.1.9). Genes: HMPREF0058_0273 (C0W329)
  a 2,3-saturated acyl-[ACP] + NAD(+) = a (2E)-enoyl-[ACP] + NADH + H(+) [RHEA:10240]
